Pentose and glucuronate interconversions - Dickeya chrysanthemi
KEGG pathway dze00040
Organism: Dickeya chrysanthemi (Prokaryotes > Bacteria > Enterobacteria > Dickeya)
The steps and any description are KEGG's general ones. This genome's genes are matched to them by orthology.
Class: Metabolism > Carbohydrate metabolism

Glucuronate degradation, glucuronate => pyruvate + glyceraldehyde-3P (module M00061, complete in this genome)
Step 1: D-Glucuronate <=> D-Fructuronate (R01482, EC 5.3.1.12). Catalysed by glucuronate isomerase: Dd1591_3511.
Step 2: D-Fructuronate <=> D-Mannonate. D-Mannonate + NAD+ <=> D-Fructuronate + NADH + H+ (R02454, EC 1.1.1.57). Catalysed by fructuronate reductase: Dd1591_3363, Dd1591_1267.
Step 3: D-Mannonate <=> 2-Dehydro-3-deoxy-D-gluconate. D-Mannonate <=> 2-Dehydro-3-deoxy-D-gluconate + H2O (R05606, EC 4.2.1.8). Catalysed by mannonate dehydratase: Dd1591_4112; mannonate dehydratase: Dd1591_1270.
Step 4: 2-Dehydro-3-deoxy-D-gluconate <=> 2-Dehydro-3-deoxy-6-phospho-D-gluconate. ATP + 2-Dehydro-3-deoxy-D-gluconate <=> ADP + 2-Dehydro-3-deoxy-6-phospho-D-gluconate (R01541, EC 2.7.1.45). Catalysed by 2-dehydro-3-deoxygluconokinase: Dd1591_4075.
Step 5: 2-Dehydro-3-deoxy-6-phospho-D-gluconate <=> Pyruvate + D-Glyceraldehyde 3-phosphate. 2-Dehydro-3-deoxy-6-phospho-D-gluconate <=> D-Glyceraldehyde 3-phosphate + Pyruvate (R05605, EC 4.1.2.14). Catalysed by 2-dehydro-3-deoxyphosphogluconate aldolase / (4S)-4-hydroxy-2-oxoglutarate aldolase: Dd1591_2243.

Galacturonate degradation, bacteria, galacturonate => pyruvate + glyceraldehyde-3P (module M00631, complete in this genome)
Step 1: D-Galacturonate <=> D-Tagaturonate (R01983, EC 5.3.1.12). Catalysed by glucuronate isomerase: Dd1591_3511.
Step 2: D-Tagaturonate => D-Altronate. D-Altronate + NAD+ <=> D-Tagaturonate + NADH + H+ (R02555, EC 1.1.1.58). Catalysed by tagaturonate reductase: Dd1591_3510.
Step 3: D-Altronate => 2-Dehydro-3-deoxy-D-gluconate. D-Altronate <=> 2-Dehydro-3-deoxy-D-gluconate + H2O (R01540, EC 4.2.1.7). Catalysed by altronate hydrolase: Dd1591_3509.
Step 4: 2-Dehydro-3-deoxy-D-gluconate <=> 2-Dehydro-3-deoxy-6-phospho-D-gluconate. Reaction R01541 (Dd1591_4075), as in step 4 of module M00061.
Step 5: 2-Dehydro-3-deoxy-6-phospho-D-gluconate <=> Pyruvate + D-Glyceraldehyde 3-phosphate. Reaction R05605 (Dd1591_2243), as in step 5 of module M00061.

Pectin degradation (module M00081, partly present)
Step 1: Pectin => Pectate. Pectin + n H2O <=> n Methanol + Pectate (R02362, EC 3.1.1.11). Catalysed by pectinesterase: Dd1591_1087, Dd1591_2469.
Step 2: Pectate => Digalacturonate. Pectate + H2O <=> Digalacturonate + Pectate (R02360, EC 3.2.1.15). Catalysed by polygalacturonase: Dd1591_3030.
Step 3: Digalacturonate => D-Galacturonate. Reaction R07413. No gene is listed for this step.

Further reactions
- UDP-glucose <=> UDP-glucuronate. UDP-glucose + H2O + 2 NAD+ <=> UDP-glucuronate + 2 NADH + 2 H+ (R00286, EC 1.1.1.22). Catalysed by UDPglucose 6-dehydrogenase: Dd1591_2849.
- D-Xylulose <=> D-Xylulose 5-phosphate. ATP + D-Xylulose <=> ADP + D-Xylulose 5-phosphate (R01639, EC 2.7.1.17). Catalysed by xylulokinase: Dd1591_0059.
- D-Glucose 1-phosphate => UDP-glucose. UTP + D-Glucose 1-phosphate <=> Diphosphate + UDP-glucose (R00289, EC 2.7.7.9). Catalysed by UTP--glucose-1-phosphate uridylyltransferase: Dd1591_2200, Dd1591_2848.
- L-Gulonate <=> D-Fructuronate. L-Gulonate + NAD+ <=> D-Fructuronate + NADH + H+ (R10848, EC 1.1.1.380). Catalysed by L-gulonate 5-dehydrogenase: Dd1591_1269.
- 3-Dehydro-L-gulonate 6-phosphate => L-Xylulose 5-phosphate. 3-Dehydro-L-gulonate 6-phosphate + H+ <=> L-Xylulose 5-phosphate + CO2 (R07125, EC 4.1.1.85). Catalysed by 3-dehydro-L-gulonate-6-phosphate decarboxylase: Dd1591_0292.
- L-Xylulose <=> L-Xylulose 1-phosphate. ATP + L-Xylulose <=> ADP + L-Xylulose 1-phosphate (R01902, EC 2.7.1.5). Catalysed by rhamnulokinase: Dd1591_3609.
- L-Xylulose 1-phosphate <=> Glycerone phosphate + Glycolaldehyde (R01785, EC 4.1.2.19). Catalysed by rhamnulose-1-phosphate aldolase: Dd1591_3611.
- D-Xylose <=> D-Xylulose (R01432, EC 5.3.1.5). Catalysed by xylose isomerase: Dd1591_0060.
- Pectate => D-Galacturonate. Pectate + H2O <=> D-Galacturonate + Pectate (R01982, EC 3.2.1.15). Catalysed by polygalacturonase: Dd1591_3030.
- Pectate => 4-(4-Deoxy-alpha-D-gluc-4-enuronosyl)-D-galacturonate. Pectate <=> 4-(4-Deoxy-alpha-D-gluc-4-enuronosyl)-D-galacturonate + Pectate (R02361, EC 4.2.2.2, 4.2.2.9). Catalysed by pectate lyase: Dd1591_0271, Dd1591_0270, Dd1591_1089, Dd1591_1090, Dd1591_1091; pectate disaccharide-lyase: Dd1591_1970; pectate disaccharide-lyase: Dd1591_4196.
- 4-(4-Deoxy-alpha-D-gluc-4-enuronosyl)-D-galacturonate => 5-Dehydro-4-deoxy-D-glucuronate. 4-(4-Deoxy-alpha-D-gluc-4-enuronosyl)-D-galacturonate <=> 2 5-Dehydro-4-deoxy-D-glucuronate (R04382, EC 4.2.2.6). Catalysed by oligogalacturonide lyase: Dd1591_1948.
- 5-Dehydro-4-deoxy-D-glucuronate <=> (4S)-4,6-Dihydroxy-2,5-dioxohexanoate (R04383, EC 5.3.1.17). Catalysed by 4-deoxy-L-threo-5-hexosulose-uronate ketol-isomerase: Dd1591_1972.
- Digalacturonate => 4-Deoxy-L-threo-hex-4-enopyranuronate. Digalacturonate <=> 4-Deoxy-L-threo-hex-4-enopyranuronate + D-Galacturonate (R13198, EC 4.2.2.6). Catalysed by oligogalacturonide lyase: Dd1591_1948.
- 4-Deoxy-L-threo-hex-4-enopyranuronate <=> 5-Dehydro-4-deoxy-D-glucuronate (R13196, EC 4.2.99.25). Catalysed by unsaturated pyranuronate lyase: Dd1591_1973.
- 2-Dehydro-3-deoxy-D-gluconate <=> (4S)-4,6-Dihydroxy-2,5-dioxohexanoate. 2-Dehydro-3-deoxy-D-gluconate + NAD+ <=> (4S)-4,6-Dihydroxy-2,5-dioxohexanoate + NADH + H+ (R01542, EC 1.1.1.127). Catalysed by 2-dehydro-3-deoxy-D-gluconate 5-dehydrogenase: Dd1591_1971.
- D-Ribulose 5-phosphate <=> D-Xylulose 5-phosphate (R01529, EC 5.1.3.1). Catalysed by ribulose-phosphate 3-epimerase: Dd1591_0264.
- D-Ribulose <=> D-Ribulose 5-phosphate. ATP + D-Ribulose <=> ADP + D-Ribulose 5-phosphate (R01526, EC 2.7.1.16). Catalysed by L-ribulokinase: Dd1591_2150.
- L-Arabinose <=> L-Ribulose (R01761, EC 5.3.1.4). Catalysed by L-arabinose isomerase: Dd1591_2151.
- L-Ribulose <=> L-Ribulose 5-phosphate. ATP + L-Ribulose <=> ADP + L-Ribulose 5-phosphate (R02439, EC 2.7.1.16). Catalysed by L-ribulokinase: Dd1591_2150.
- L-Ribulose 5-phosphate <=> L-Xylulose 5-phosphate (R03244, EC 5.1.3.22). Catalysed by L-ribulose-5-phosphate 3-epimerase: Dd1591_0287.
- L-Ribulose 5-phosphate <=> D-Xylulose 5-phosphate (R05850, EC 5.1.3.4). Catalysed by L-ribulose-5-phosphate 4-epimerase: Dd1591_0291, Dd1591_1739.

Compounds on the reference map, across all species
Pyruvate; 2-Oxoglutarate; UDP-glucose; D-Glucose 1-phosphate; Glycerone phosphate; Glycerol; UDP-glucuronate; D-Xylose; D-Glucuronate; D-Ribulose 5-phosphate; 2-Dehydro-3-deoxy-D-gluconate; D-Arabinose; D-Xylulose 5-phosphate; L-Arabinose; Glycolaldehyde; D-Ribulose; D-Xylulose; L-Xylulose; D-Galacturonate; Xylitol; 2,5-Dioxopentanoate; Pectate; Ribitol; D-Lyxose; D-Xylonate; L-Ribulose; D-Mannonate; L-Arabitol; D-Tagaturonate; 3-Dehydro-L-gulonate; Pectin; CDP-ribitol; L-Gulonate; D-Altronate; D-Fructuronate; D-Ribitol 5-phosphate; L-Ribulose 5-phosphate; L-Lyxose; D-Arabitol; D-Xylonolactone; Digalacturonate; L-Glyceraldehyde; D-Xylono-1,4-lactone; beta-D-Glucuronoside; L-Xylulose 5-phosphate; 2-Dehydro-3-deoxy-D-xylonate; 5-Dehydro-4-deoxy-D-glucuronate; (4S)-4,6-Dihydroxy-2,5-dioxohexanoate; (4R,5S)-4,5,6-Trihydroxy-2,3-dioxohexanoate; D-Glucuronate 1-phosphate; L-Xylonate; L-Lyxonate; 4-(4-Deoxy-alpha-D-gluc-4-enuronosyl)-D-galacturonate; L-Xylulose 1-phosphate; 3-Dehydro-L-gulonate 6-phosphate; L-Galactonate; 2-Dehydro-3-deoxy-L-galactonate; D-Ribulose 1-phosphate; 4-Deoxy-L-threo-hex-4-enopyranuronate

Modules complete in this genome
- Glucuronate degradation, glucuronate => pyruvate + glyceraldehyde-3P (M00061)
- Galacturonate degradation, bacteria, galacturonate => pyruvate + glyceraldehyde-3P (M00631)

Related pathways
- Glycolysis / Gluconeogenesis; Citrate cycle (TCA cycle); Pentose phosphate pathway; Galactose metabolism; Ascorbate and aldarate metabolism; Starch and sucrose metabolism; Amino sugar and nucleotide sugar metabolism; Glycerolipid metabolism; Inositol phosphate metabolism; Riboflavin metabolism
